Organism: Beta vulgaris subsp. vulgaris
Source: SugarbeetCyc enzyme list, placed on PMN pathways by enzyme name (computationally predicted pathway/genome database)

Reaction steps:
1. cyanidin + UDP-α-D-glucose => cyanidin-3-O-β-D-glucoside + UDP + H+ (EC 2.4.1.115)
   no enzyme is linked to this step in the database
2. cyanidin-3-O-β-D-glucoside + UDP-α-D-xylose => cyanidin 3-O-β-D-sambubioside + UDP + H+ (EC 2.4.2.51)
   enzyme: cyanidin 3-O-glucoside 2''-O-xylosyltransferase, encoded by BV6_155150_KMED, BV6_155160_XSRI, BV6_155170_UMCK, BV6_155180_YTAX, BV4_075920_WAZD, BV4_086500_INZH
3. cyanidin 3-O-β-D-sambubioside + (E)-4-coumaroyl-CoA + H+ => cyanidin 3-O-β-D-(p-coumaroyl)-sambubioside + coenzyme A (EC 2.3.1)
   no enzyme is linked to this step in the database
4. cyanidin-3-O-β-D-glucoside + (E)-4-coumaroyl-CoA => cyanidin 3-O-β-D-p-coumaroylglucoside + coenzyme A (EC 2.3.1)
   no enzyme is linked to this step in the database
   follows step 1
5. cyanidin 3-O-β-D-p-coumaroylglucoside + UDP-α-D-xylose => cyanidin 3-O-β-D-(p-coumaroyl)-sambubioside + UDP (EC 2.4.2)
   enzyme: cyanidin 3-O-p-coumaroylglucoside 2-O\"-xylosyltransferase, encoded by BV6_155150_KMED, BV6_155160_XSRI, BV6_155170_UMCK, BV6_155180_YTAX, BV4_075920_WAZD, BV4_086500_INZH
6. cyanidin 3-O-β-D-(p-coumaroyl)-sambubioside + UDP-α-D-glucose => cyanidin 3-O-[2"-O-(xylosyl)-6"-O-(p-coumaroyl) glucoside] 5-O-glucoside + UDP (EC 2.4.1)
   no enzyme is linked to this step in the database
   follows step 3
7. cyanidin 3-O-[2"-O-(xylosyl)-6"-O-(p-coumaroyl) glucoside] 5-O-glucoside + malonyl-CoA + H+ => cyanidin 3-O-[2"-O-(xylosyl)-6"-O-(p-coumaroyl) glucoside] 5-O-malonylglucoside + coenzyme A (EC 2.3.1)
   no enzyme is linked to this step in the database
8. cyanidin 3-O-[2"-O-(xylosyl)-6"-O-(p-coumaroyl) glucoside] 5-O-malonylglucoside + 1-O-sinapoyl-β-D-glucose => cyanidin 3-O-[2"-O-(2"'-O-(sinapoyl) xylosyl) 6"-O-(p-coumaroyl) glucoside] 5-O-[6""-O-(malonyl) glucoside + D-glucopyranose (EC 2.3.1)
   enzyme: cyanidin 3-O-[2\"-O-(2\"'-O-(sinapoyl) xylosyl) 6\"-O-(p-coumaroyl) glucoside] 5-O-[6\"\"-O-(malonyl) glucoside] sinapoyltransferase, encoded by BV3_069770_CZOP, BV3_069780_OGDZ
9. cyanidin 3-O-[2"-O-(2"'-O-(sinapoyl) xylosyl) 6"-O-(p-coumaroyl) glucoside] 5-O-[6""-O-(malonyl) glucoside + 1-O-sinapoyl-β-D-glucose => cyanidin 3-O-[2"-O-(2"'-O-(sinapoyl) xylosyl) 6"-O-(p-O-(glucosyl)-p-coumaroyl) glucoside] 5-O-[6""-O-(malonyl) glucoside + sinapate + H+ (EC 2.4.1)
   no enzyme is linked to this step in the database

Genes (8): BV6_155150_KMED, BV6_155160_XSRI, BV6_155170_UMCK, BV6_155180_YTAX, BV4_075920_WAZD, BV4_086500_INZH, BV3_069770_CZOP, BV3_069780_OGDZ

This is the pathway anthocyanidin modification (Arabidopsis)

Identifier: PWY-7450
Synonyms: Arabidopsis anthocyanin A11 biosynthesis
Pathway class: Anthocyanin Biosynthesis
Linked pathways: cyanidin -> anthocyanin biosynthesis
Evidence in the reference record: experimental
References: PMID 20035037, 11830144, 15807784, 21899608, 17425720, 17292360, 17600138, 23298714

Summary (from the reference record of this pathway):
The phenylpropanoid biosynthesis (see phenylpropanoid biosynthesis, initial reactions, phenylpropanoid biosynthesis) generates a multitude of compounds involved in structural integrity, plant defense and interactions with the biotic and abiotic environment [PMID 20035037]. It is also the gateway to a number of phenylpropanoid derivatives, for instance flavonoids which fulfill important roles in the reproduction and survival of plants. The model plant Arabidopsis thaliana represents the most thoroughly researched plant in terms of elucidating the biosynthetic routes, enzymes, encoding genes and regulatory aspects of the diverse compound classes originating from the basic phenylpropanoids. Descendants of this compounds, e.g. simple anthocyanins are often further modified by sequential hydroxylation, methylation, glucosylation and acylation which often results in complex anthocyanin structures such as the main anthocyanin found in Arabidopsis, i.e. -O-(2 [PMID 11830144]. Such modifications are discussed as metabolic events which may alter light-absorption properties, stabilize pigments, effect water solubility, lower enzymatic degradation and enhance their bioavailability in diet. The pathway depicted above describes the biosynthetic route of this compound also referred to as A11 according to the classification of [PMID 15807784]. Although the various steps leading to A11 have been enzymatically characterized and the reaction sequence is supported by experimental data certain modifications may still occur in a different order, for instance the xylosylation [PMID 21899608] or early acylation [PMID 17425720] of cyanidin-3-O-β-D-glucoside which is illustrated by the fork in the pathway which eventually merges into the formation of -O-xylosyl) 6. Nevertheless, in general the biosynthetic route to A11 is thought to proceed in a defined order rather than in a network of reactions [PMID 17425720]. Oftentimes enzymes catalyzing modification steps in secondary metabolism are characterized by broad substrate specificity and may not be identifiable through sequence homology which requires variegated approaches including transcriptomics and metabolomics analyses [PMID 17425720, 15807784, 17292360, 15908604]. The xylosylation at C-2" and the coumaryolation at C-6" appear to be the first modifications of cyanidin-3-O-β-D-glucoside because cyanidin 3,5-di-O-β-D-glucoside is not a suitable acceptor for the corresponding cyanidin 2"-xylosyltransferase [PMID 21899608] and cyanidin 6"-coumaroyltransferase [PMID 17425720]. Following the 5-O-glucosylation of -O-xylosyl) 6 [PMID 15807784] malonysation of the 5-Oglucose moiety is next because the cyanidin 5-O-glucoside 6"-O-malonyltransferase (5MaT) does not accept more advanced modified cyanide where the coumaroyl group has been further glucosylated [PMID 17292360]. In vivo experiments with Arabidopsis mutants with a knocked out serine carboxypeptidase-like (SCPL) enzyme that catalyzes sinapoylation indicate that this is the second to last step in the A11 formation [PMID 17600138] which biosynthesis is finalized by an acylglucose dependent anthocyanin glucosyltransferase [PMID 23298714].
